Alanine, aspartate and glutamate metabolism in Photobacterium phosphoreum
Subsystem of Photobacterium_phosphoreum_A38_bc82__testmultiplegenomes.RAST.fbamodel (TheMEMOLab/SalmonMicrobialGenomeAtlas_SMGA), a genome-scale metabolic model of Photobacterium phosphoreum. It holds 22 reactions and 49 genes.
The model file names no subsystems; reactions are grouped by the subsystem or pathway that their identifiers have in BiGG, VMH, KEGG or MetaCyc, so a group may be only a fragment of its pathway.

- H2O + NADP + 4-Oxobutanoate => NADPH + Succinate + 2 H+ in the cytosol_0. Succinate-semialdehyde:NADP+ oxidoreductase (EC 1.2.1.16, 1.2.1.79), encoded by Photobacterium_phosphoreum_A38_bc82__testmultiplegenomes.RAST.CDS.263 or Photobacterium_phosphoreum_A38_bc82__testmultiplegenomes.RAST.CDS.264.
- H2O + N-Acetyl-L-aspartate <=> Acetate + L-Aspartate in the cytosol_0. N-Acetyl-L-aspartate amidohydrolase (EC 3.5.1.15), encoded by Photobacterium_phosphoreum_A38_bc82__testmultiplegenomes.RAST.CDS.3888.
- H2O + O2 + L-Aspartate => NH3 + H2O2 + Oxaloacetate in the cytosol_0. L-Aspartic acid:oxygen oxidoreductase (deaminating) (EC 1.4.3.16, 1.4.3.2), encoded by Photobacterium_phosphoreum_A38_bc82__testmultiplegenomes.RAST.CDS.2978 or Photobacterium_phosphoreum_A38_bc82__testmultiplegenomes.RAST.CDS.2979.
- 2-Oxoglutarate + L-Aspartate <=> L-Glutamate + Oxaloacetate in the cytosol_0. L-Aspartate:2-oxoglutarate aminotransferase (EC 2.6.1.1), encoded by Photobacterium_phosphoreum_A38_bc82__testmultiplegenomes.RAST.CDS.3968 or Photobacterium_phosphoreum_A38_bc82__testmultiplegenomes.RAST.CDS.1097.
- 2-Oxoglutarate + L-Alanine <=> Pyruvate + L-Glutamate in the cytosol_0. L-Alanine:2-oxoglutarate aminotransferase (EC 2.6.1.2), encoded by Photobacterium_phosphoreum_A38_bc82__testmultiplegenomes.RAST.CDS.3404.
- L-Alanine + Glyoxalate <=> Pyruvate + Glycine in the cytosol_0. L-Alanine:glyoxylate aminotransferase (EC 2.6.1.44), encoded by Photobacterium_phosphoreum_A38_bc82__testmultiplegenomes.RAST.CDS.2761.
- H2O + NAD + L-Alanine <=> NADH + NH3 + Pyruvate + H+ in the cytosol_0. L-Alanine:NAD+ oxidoreductase (deaminating) (EC 1.4.1.1), encoded by Photobacterium_phosphoreum_A38_bc82__testmultiplegenomes.RAST.CDS.1460.
- L-Glutamine + D-fructose-6-phosphate <=> L-Glutamate + D-Glucosamine phosphate in the cytosol_0. L glutamine D fructose 6 phosphate isomerase deaminating (EC 2.6.1.16), encoded by Photobacterium_phosphoreum_A38_bc82__testmultiplegenomes.RAST.CDS.2395 or Photobacterium_phosphoreum_A38_bc82__testmultiplegenomes.RAST.CDS.2394.
- H2O + NAD + L-Glutamate <=> NADH + NH3 + 2-Oxoglutarate + H+ in the cytosol_0. L-Glutamate:NAD+ oxidoreductase (deaminating) (EC 1.4.1.2, 1.4.1.3, 1.4.1.4), encoded by Photobacterium_phosphoreum_A38_bc82__testmultiplegenomes.RAST.CDS.713.
- H2O + NADP + L-Glutamate <=> NADPH + NH3 + 2-Oxoglutarate + H+ in the cytosol_0. L-Glutamate:NADP+ oxidoreductase (deaminating) (EC 1.4.1.3, 1.4.1.4), encoded by (Photobacterium_phosphoreum_A38_bc82__testmultiplegenomes.RAST.CDS.1934 or Photobacterium_phosphoreum_A38_bc82__testmultiplegenomes.RAST.CDS.4073 or Photobacterium_phosphoreum_A38_bc82__testmultiplegenomes.RAST.CDS.1931 or Photobacterium_phosphoreum_A38_bc82__testmultiplegenomes.RAST.CDS.3594 or Photobacterium_phosphoreum_A38_bc82__testmultiplegenomes.RAST.CDS.1940 or Photobacterium_phosphoreum_A38_bc82__testmultiplegenomes.RAST.CDS.1939 or Photobacterium_phosphoreum_A38_bc82__testmultiplegenomes.RAST.CDS.1938 or Photobacterium_phosphoreum_A38_bc82__testmultiplegenomes.RAST.CDS.1933 or Photobacterium_phosphoreum_A38_bc82__testmultiplegenomes.RAST.CDS.1930 or Photobacterium_phosphoreum_A38_bc82__testmultiplegenomes.RAST.CDS.1932 or Photobacterium_phosphoreum_A38_bc82__testmultiplegenomes.RAST.CDS.4589) or (Photobacterium_phosphoreum_A38_bc82__testmultiplegenomes.RAST.CDS.1936 or Photobacterium_phosphoreum_A38_bc82__testmultiplegenomes.RAST.CDS.1935 or Photobacterium_phosphoreum_A38_bc82__testmultiplegenomes.RAST.CDS.1941 or Photobacterium_phosphoreum_A38_bc82__testmultiplegenomes.RAST.CDS.1937).
- NADP + 2 L-Glutamate <=> NADPH + 2-Oxoglutarate + L-Glutamine + H+ in the cytosol_0. L-Glutamate:NADP+ oxidoreductase (transaminating) (EC 1.4.1.13), encoded by (Photobacterium_phosphoreum_A38_bc82__testmultiplegenomes.RAST.CDS.1941 or Photobacterium_phosphoreum_A38_bc82__testmultiplegenomes.RAST.CDS.1935 or Photobacterium_phosphoreum_A38_bc82__testmultiplegenomes.RAST.CDS.1937 or Photobacterium_phosphoreum_A38_bc82__testmultiplegenomes.RAST.CDS.1936) and (Photobacterium_phosphoreum_A38_bc82__testmultiplegenomes.RAST.CDS.4589 or Photobacterium_phosphoreum_A38_bc82__testmultiplegenomes.RAST.CDS.1932 or Photobacterium_phosphoreum_A38_bc82__testmultiplegenomes.RAST.CDS.1930 or Photobacterium_phosphoreum_A38_bc82__testmultiplegenomes.RAST.CDS.1933 or Photobacterium_phosphoreum_A38_bc82__testmultiplegenomes.RAST.CDS.1938 or Photobacterium_phosphoreum_A38_bc82__testmultiplegenomes.RAST.CDS.1939 or Photobacterium_phosphoreum_A38_bc82__testmultiplegenomes.RAST.CDS.1940 or Photobacterium_phosphoreum_A38_bc82__testmultiplegenomes.RAST.CDS.3594 or Photobacterium_phosphoreum_A38_bc82__testmultiplegenomes.RAST.CDS.1931 or Photobacterium_phosphoreum_A38_bc82__testmultiplegenomes.RAST.CDS.4073 or Photobacterium_phosphoreum_A38_bc82__testmultiplegenomes.RAST.CDS.1934).
- H2O + ATP + L-Aspartate + L-Glutamine => PPi + AMP + L-Glutamate + 2 H+ + L-Asparagine in the cytosol_0. L-aspartate:L-glutamine amido-ligase (AMP-forming) (EC 6.3.5.4), encoded by Photobacterium_phosphoreum_A38_bc82__testmultiplegenomes.RAST.CDS.1407.
- ATP + NH3 + L-Glutamate => ADP + Phosphate + L-Glutamine + H+ in the cytosol_0. L-Glutamate:ammonia ligase (ADP-forming) (EC 6.3.1.2), encoded by Photobacterium_phosphoreum_A38_bc82__testmultiplegenomes.RAST.CDS.2287.
- H2O + L-Glutamine => NH3 + L-Glutamate in the cytosol_0. L-Glutamine amidohydrolase (EC 3.5.1.2, 3.5.1.38, 6.3.5.4), encoded by (Photobacterium_phosphoreum_A38_bc82__testmultiplegenomes.RAST.CDS.2921 or Photobacterium_phosphoreum_A38_bc82__testmultiplegenomes.RAST.CDS.2922 or Photobacterium_phosphoreum_A38_bc82__testmultiplegenomes.RAST.CDS.3056) or (Photobacterium_phosphoreum_A38_bc82__testmultiplegenomes.RAST.CDS.1867 or Photobacterium_phosphoreum_A38_bc82__testmultiplegenomes.RAST.CDS.1866 or Photobacterium_phosphoreum_A38_bc82__testmultiplegenomes.RAST.CDS.1865) or Photobacterium_phosphoreum_A38_bc82__testmultiplegenomes.RAST.CDS.1868.
- L-Glutamate + H+ => CO2 + GABA in the cytosol_0. L glutamate 1 carboxy lyase 4 aminobutanoate forming (EC 4.1.1.15), encoded by Photobacterium_phosphoreum_A38_bc82__testmultiplegenomes.RAST.CDS.3055 or Photobacterium_phosphoreum_A38_bc82__testmultiplegenomes.RAST.CDS.506.
- 2 H2O + NADP + 1-Pyrroline-5-carboxylate <=> NADPH + L-Glutamate + H+ in the cytosol_0. S 1 pyrroline 5 carboxylate NADP plus oxidoreductase (EC 1.5.1.12), encoded by Photobacterium_phosphoreum_A38_bc82__testmultiplegenomes.RAST.CDS.3498 or Photobacterium_phosphoreum_A38_bc82__testmultiplegenomes.RAST.CDS.3499.
- H2O + L-Asparagine => NH3 + L-Aspartate in the cytosol_0. L-Asparagine amidohydrolase (EC 3.5.1.1, 3.5.1.38), encoded by (Photobacterium_phosphoreum_A38_bc82__testmultiplegenomes.RAST.CDS.37 or Photobacterium_phosphoreum_A38_bc82__testmultiplegenomes.RAST.CDS.36) or Photobacterium_phosphoreum_A38_bc82__testmultiplegenomes.RAST.CDS.3865.
- L-Aspartate <=> D-Aspartate in the cytosol_0. aspartate racemase (EC 5.1.1.13), encoded by Photobacterium_phosphoreum_A38_bc82__testmultiplegenomes.RAST.CDS.361.
- ATP + L-Aspartate + Citrulline => PPi + AMP + 2 H+ + L-Argininosuccinate in the cytosol_0. L-Citrulline:L-aspartate ligase (AMP-forming) (EC 6.3.4.5), encoded by Photobacterium_phosphoreum_A38_bc82__testmultiplegenomes.RAST.CDS.2671.
- L-Argininosuccinate <=> L-Arginine + Fumarate in the cytosol_0. 2 Nomega L argininosuccinate arginine lyase fumarate forming (EC 4.3.2.1), encoded by Photobacterium_phosphoreum_A38_bc82__testmultiplegenomes.RAST.CDS.2672.
- L-Aspartate <=> NH3 + Fumarate in the cytosol_0. L-Aspartate ammonia-lyase (EC 3.5.1.38, 4.3.1.1), encoded by Photobacterium_phosphoreum_A38_bc82__testmultiplegenomes.RAST.CDS.2192.
- H2O + 2 ATP + CO2 + NH3 => 2 ADP + Phosphate + 3 H+ + Carbamoylphosphate in the cytosol_0. Carbon dioxide ammonia ligase ADP forming carbamate phosphorylating (EC 6.3.4.16, 6.3.4.16-), encoded by Photobacterium_phosphoreum_A38_bc82__testmultiplegenomes.RAST.CDS.2997.